# Propanoate metabolism - Leifsonia sp. PS1209
KEGG pathway leif00640
Organism: Leifsonia sp. PS1209 (Prokaryotes > Bacteria > Actinomycetota > Leifsonia)
Derived from the reference map by orthology, which does not show that the pathway is active here.
Class: Metabolism > Carbohydrate metabolism

Reactions:
  Propanoyl-CoA <=> Propenoyl-CoA. Propanoyl-CoA + Oxygen <=> Propenoyl-CoA + Hydrogen peroxide (R12356, EC 1.3.3.6). Catalysed by acyl-CoA oxidase: HF024_16605.
  3-Oxopropanoate => Acetyl-CoA. 3-Oxopropanoate + CoA + NAD+ <=> Acetyl-CoA + CO2 + NADH + H+ (R00705, EC 1.2.1.18, 1.2.1.27). Catalysed by malonate-semialdehyde dehydrogenase (acetylating) / methylmalonate-semialdehyde dehydrogenase: HF024_12315, HF024_12480.
  3-Oxopropanoate => Acetyl-CoA. 3-Oxopropanoate + CoA + NADP+ <=> Acetyl-CoA + CO2 + NADPH + H+ (R00706, EC 1.2.1.18). Catalysed by malonate-semialdehyde dehydrogenase (acetylating) / methylmalonate-semialdehyde dehydrogenase: HF024_12315, HF024_12480.
  Propanoyl-CoA => (S)-Methylmalonyl-CoA. ATP + Propanoyl-CoA + HCO3- <=> ADP + Orthophosphate + (S)-Methylmalonyl-CoA (R01859, EC 6.4.1.3). Catalysed by acetyl-CoA/propionyl-CoA/long-chain acyl-CoA carboxylase, biotin carboxylase, biotin carboxyl carrier protein: HF024_04960; propionyl-CoA/long-chain acyl-CoA carboxylase carboxyl transferase subunit: HF024_04995.
  2-Methylcitrate => (Z)-But-2-ene-1,2,3-tricarboxylate. 2-Methylcitrate <=> (Z)-But-2-ene-1,2,3-tricarboxylate + H2O (R04424, EC 4.2.1.79). Catalysed by 2-methylcitrate dehydratase: HF024_01100.
  (2S,3R)-3-Hydroxybutane-1,2,3-tricarboxylate <=> Succinate. (2S,3R)-3-Hydroxybutane-1,2,3-tricarboxylate <=> Pyruvate + Succinate (R00409, EC 4.1.3.30). Catalysed by methylisocitrate lyase: prpB (HF024_01105).
  Propanoyl-CoA <=> Propionyladenylate. Propionyladenylate + CoA <=> AMP + Propanoyl-CoA (R00926, EC 6.2.1.1). Catalysed by acetyl-CoA synthetase: acs (HF024_02485), acs (HF024_04590).
  Propionyladenylate <=> Propanoate. ATP + Propanoate <=> Diphosphate + Propionyladenylate (R01354, EC 6.2.1.1). Catalysed by acetyl-CoA synthetase: acs.
  Propanoyl phosphate <=> Propanoyl-CoA. Propanoyl-CoA + Orthophosphate <=> Propanoyl phosphate + CoA (R00921, EC 2.3.1.8). Catalysed by phosphate acetyltransferase: pta (HF024_04420).
  Thiamin diphosphate + 2-Oxobutanoate => 2-(alpha-Hydroxypropyl)thiamine diphosphate. 2-Oxobutanoate + Thiamin diphosphate <=> 2-(alpha-Hydroxypropyl)thiamine diphosphate + CO2 (R10996, EC 1.2.4.4). Catalysed by 2-oxoisovalerate dehydrogenase E1 component subunit alpha: pdhA (HF024_19485), pdhA (HF024_13665), pdhA (HF024_07360), HF024_04680; 2-oxoisovalerate dehydrogenase E1 component subunit beta: HF024_07365, HF024_04685, HF024_19480, HF024_13660.
  2-(alpha-Hydroxypropyl)thiamine diphosphate + Enzyme N6-(lipoyl)lysine <=> Enzyme N6-(S-propyldihydrolipoyl)lysine + Thiamin diphosphate (R10997, EC 1.2.4.4). Catalysed by 2-oxoisovalerate dehydrogenase E1 component subunit alpha: pdhA, HF024_04680; 2-oxoisovalerate dehydrogenase E1 component subunit beta: HF024_07365, HF024_04685, HF024_19480, HF024_13660.
  Enzyme N6-(S-propyldihydrolipoyl)lysine => Enzyme N6-(dihydrolipoyl)lysine + Propanoyl-CoA. Propanoyl-CoA + Enzyme N6-(dihydrolipoyl)lysine <=> CoA + Enzyme N6-(S-propyldihydrolipoyl)lysine (R10998, EC 2.3.1.168). Catalysed by 2-oxoisovalerate dehydrogenase E2 component (dihydrolipoyl transacylase): HF024_19475, HF024_07370, HF024_13655.
  Enzyme N6-(dihydrolipoyl)lysine => Enzyme N6-(lipoyl)lysine. Enzyme N6-(dihydrolipoyl)lysine + NAD+ <=> Enzyme N6-(lipoyl)lysine + NADH + H+ (R07618, EC 1.8.1.4). Catalysed by dihydrolipoyl dehydrogenase: lpdA (HF024_11270).
  Propanoate <=> Propanoyl phosphate. ATP + Propanoate <=> ADP + Propanoyl phosphate (R01353, EC 2.7.2.1). Catalysed by acetate kinase: HF024_04425.
  Propenoyl-CoA => Propanoyl-CoA. Propanoyl-CoA + NADP+ <=> Propenoyl-CoA + NADPH + H+ (R00919, EC 1.3.1.-). Catalysed by acrylyl-CoA reductase (NADPH): HF024_01060.
  beta-Alanine <=> 3-Oxopropanoate. beta-Alanine + 2-Oxoglutarate <=> 3-Oxopropanoate + L-Glutamate (R00908, EC 2.6.1.19). Catalysed by 4-aminobutyrate aminotransferase / (S)-3-amino-2-methylpropionate transaminase / 5-aminovalerate transaminase: gabT (HF024_03150), gabT (HF024_06805), HF024_06835.
  Acetyl-CoA => Malonyl-CoA. ATP + Acetyl-CoA + HCO3- <=> ADP + Orthophosphate + Malonyl-CoA (R00742, EC 6.4.1.2). Catalysed by acetyl-CoA/propionyl-CoA/long-chain acyl-CoA carboxylase, biotin carboxylase, biotin carboxyl carrier protein: HF024_04960.
  (S)-Methylmalonate semialdehyde => Propanoyl-CoA. (S)-Methylmalonate semialdehyde + CoA + NAD+ <=> Propanoyl-CoA + CO2 + NADH + H+ (R00935, EC 1.2.1.27). Catalysed by malonate-semialdehyde dehydrogenase (acetylating) / methylmalonate-semialdehyde dehydrogenase: HF024_12315, HF024_12480.
  Succinate <=> Succinyl-CoA. ATP + Succinate + CoA <=> ADP + Orthophosphate + Succinyl-CoA (R00405, EC 6.2.1.5). Catalysed by succinyl-CoA synthetase alpha subunit: sucD (HF024_14505); succinyl-CoA synthetase beta subunit: sucC (HF024_14510).

Compounds on the reference map, across all species:
Acetyl-CoA; Succinate; Thiamin diphosphate; Malonyl-CoA; Succinyl-CoA; beta-Alanine; Propanoyl-CoA; 2-Oxobutanoate; Glycerone phosphate; Propanoate; (S)-Lactate; 3-Oxopropanoate; (S)-Lactaldehyde; Propanal; Acrylic acid; Methylglyoxal; Propane-1,2-diol; (S)-Methylmalonyl-CoA; Propynoate; Lactoyl-CoA; Propenoyl-CoA; 3-Hydroxypropanoate; (R)-Methylmalonyl-CoA; Methylmalonate; 2-Methylcitrate; beta-Alanyl-CoA; Propanoyl phosphate; (Z)-But-2-ene-1,2,3-tricarboxylate; (2S,3R)-3-Hydroxybutane-1,2,3-tricarboxylate; Hydroxyacetone; 3-Hydroxypropionyl-CoA; Propane-1-ol; Propionyladenylate; 2-Hydroxybutanoic acid; 3-Oxopropionyl-CoA; (S)-Methylmalonate semialdehyde; Enzyme N6-(lipoyl)lysine; Enzyme N6-(dihydrolipoyl)lysine; 2-(alpha-Hydroxypropyl)thiamine diphosphate; Enzyme N6-(S-propyldihydrolipoyl)lysine; 2-Methyl-trans-aconitate

Modules complete in this genome:
  Methylcitrate cycle (M00982)

Related pathways:
  Glycolysis / Gluconeogenesis; Citrate cycle (TCA cycle); Glycine, serine and threonine metabolism; Cysteine and methionine metabolism; Valine, leucine and isoleucine degradation; beta-Alanine metabolism; Pyruvate metabolism; C5-Branched dibasic acid metabolism; Pantothenate and CoA biosynthesis
